Ide
Organism: Mus musculus (translated from human by orthology)
Evidence: text mining, prediction, high-throughput screens or automatic expansion of pathway diagrams; not curated as such by hand
Identifier: Q8CGB9

Text-mined or predicted regulation:
- Tbp (TATA-box-binding protein) induces transcription of Ide [ExTRI; PMID 22870279]
- Transcription factors without a cited paper, each regulates transcription of Ide: Bach1, Znf750 [ReMap, DoRothEA confidence D]; Cebpa, Ctcf, E2f1, E2f4, Egr1, Ets1, Foxa1, Foxp1, Gata3, Mitf, Sox2, Spi1, Tal1, Tfap2c [PAZAR, DoRothEA confidence D]; Stat1 [ARACNe-GTEx, PAZAR, DoRothEA confidence D]